Organism: Mus musculus (translated from human by orthology)

Regulation collected from pathway and interaction resources:
Mef2c induces transcription of [this gene product] [Pavlidis2021; PMID 26101156]

Target: Ampd1
Identifier: Q3V1D3
Protein name: AMP deaminase 1